Organism: Helicobacter mustelae 12198. Proteins placed by automatic annotation (unreviewed entries).

Sub-pathway: XMP from IMP
Step 1 of 1: IMP dehydrogenase (EC 1.1.1.205). Genes: guaB (HMU07510, D3UHN6)
  IMP + NAD(+) + H2O = XMP + NADH + H(+) [RHEA:11708]

Pathway: XMP biosynthesis via de novo pathway (purine metabolism) in Helicobacter mustelae 12198.
